One subsystem of Path2Models BMID000000141258, a genome-scale metabolic model of Ustilago maydis (strain 521 / FGSC 9021): 9 reactions and 11 genes.
The model assigns no subsystems; reactions are grouped by the KEGG pathway of their KEGG reaction, so a group may be only a fragment of its pathway. Arrows are two-way because the pipeline did not curate directions.

1. R05982_c, EC 3.2.1.113
   4 H2O + MNXM6479 ⇌ 4 D-mannopyranose + MNXM9328  (intracellular)
   Genes: UM01957_1 or UM02227_1 or UM03715_1

2. alpha 1,2-mannosyloligosaccharide alpha-D-mannohydrolase, EC 3.2.1.113
   H2O + MNXM6479 ⇌ D-mannopyranose + MNXM7899  (intracellular)
   Genes: UM01957_1 or UM02227_1 or UM03715_1

3. R05976_c, EC 2.4.99.18
   Dolichyl diphosphate + MNXM9288 ⇌ Protein asparagine + MNXM9308  (intracellular)
   Genes: UM05293_1 or UM04198_1 or UM04994_1 or UM05769_1

4. R06261_c, EC 2.4.1.261
   Dolichyl phosphate D-mannose + MNXM9273 ⇌ (alpha-D-Mannosyl)8-beta-D-mannosyl-diacetylchitobiosyldiphosphodolichol + Dolichyl phosphate  (intracellular)
   Genes: UM06088_1

5. glycosyl transferase family 1 protein, EC 2.4.1.131
   GDP-alpha-D-mannose + MNXM9326 ⇌ GDP(2-) + (alpha-D-Mannosyl)4-beta-D-mannosyl-diacetylchitobiosyldiphosphodolichol  (intracellular)
   Genes: UM05209_1

6. GDPmannose:glycolipid 1,3-alpha-D-mannosyltransferase, EC 2.4.1.132
   GDP(2-) + alpha-D-Mannosyl-beta-D-mannosyl-diacetylchitobiosyldiphosphodolichol ⇌ beta-D-Mannosyldiacetylchitobiosyldiphosphodolichol + GDP-alpha-D-mannose  (intracellular)
   Genes: UM02653_1

7. GDPmannose:chitobiosyldiphosphodolichol beta-D-mannosyltransferase, EC 2.4.1.142
   GDP(2-) + beta-D-Mannosyldiacetylchitobiosyldiphosphodolichol ⇌ N,N'-Diacetylchitobiosyldiphosphodolichol + GDP-alpha-D-mannose  (intracellular)
   Genes: UM04649_1

8. GDP-mannose:glycolipid 1,2-alpha-D-mannosyltransferase, EC 2.4.1.131
   GDP-alpha-D-mannose + MNXM9296 ⇌ GDP(2-) + MNXM9326  (intracellular)
   Genes: UM05209_1

9. GDP-D-mannose:D-Man-alpha-(1->3)-D-Man-beta-(1->4)-D-GlcNAc-beta-(1->4)-D-GlcNAc-diphosphodolichol alpha-6-mannosyltransferase, EC 2.4.1.257
   GDP(2-) + MNXM9296 ⇌ alpha-D-Mannosyl-beta-D-mannosyl-diacetylchitobiosyldiphosphodolichol + GDP-alpha-D-mannose  (intracellular)
   Genes: UM02653_1

Genes: UM01957_1, UM02227_1, UM03715_1, UM05209_1, UM05293_1, UM04198_1, UM04994_1, UM05769_1, UM02653_1, UM04649_1, UM06088_1

Subsystem: Various types of N-glycan biosynthesis